A KEGG organism pathway
Organism: Oncorhynchus tshawytscha (Chinook salmon) (Eukaryotes > Animals > Fishes > other Teleostei)
Genes are placed on KEGG's reference pathway by orthology. The organism may not use every step.

Interactions and regulation (reference wiring, genes placed by orthology)
* Key: -> activation, -| inhibition, => induced expression, =| repressed expression, --- binding, -+- dissociation, ..> indirect effect, -/- lost interaction, ... state change.
* 112225427 [GSK3B] group (112225427 [GSK3B], 112241148 [GSK3B], 112253980 [GSK3B], 112266570 [GSK3B]) -| ccnd2a group (ccnd2a, ccndx, ccnd3, 112218887 [CCND1], 112252678 [CCND1], 112263573 [CCND1], 112249039 [CCND1], 112214224 [CCND2], 112252585 [CCND2], 112216983 [CCND2]) (phosphorylation)
* the complex of rbl1 + e2f5 group (e2f5, e2f4, 112249215 [E2F4_5], 112263742 [E2F4_5], 112218793 [E2F4_5]) + tfdp2 group (tfdp2, 112225344 [TFDP1], 112242285 [TFDP1], 112242011 [TFDP1]) =| mycb group (mycb, mych, 112215682 [MYC], 112254112 [MYC], 112227947 [MYC])
* mycb group -| zbtb17/112232573 [ZBTB17]
* zbtb17/112232573 [ZBTB17] => cdkn2
* cdkn2 -| the complex of cdk4 group (cdk4, cdk21, 112254694 [CDK4], 112259968 [CDK6], 112229496 [CDK6]) + ccnd2a group
* the complex of cdk4 group + ccnd2a group -| rbl1 group (rbl1, rbl2, 112252634 [RBL2], 112264064 [RBL2], 112249362 [RBL2]); rb1 (phosphorylation)
* rbl1 group -+- the complex of tfdp2 group + e2f5 group
* rb1 -+- the complex of tfdp2 group + e2f1 group (e2f1, e2f2, e2f3, 112244985 [transcription factor E2F1], 112262220 [transcription factor E2F2], 112238727 [transcription factor E2F3], 112243729 [transcription factor E2F3])
* the complex of tfdp2 group + e2f1 group => ccne2 group (ccne2, ccne1, 112249067 [CCNE], 112222880 [CCNE])
* the complex of smad4a group (smad4a, 112228561 [SMAD4], 112229740 [SMAD4], 112257537 [SMAD4], 112248311 [SMAD4], 112222845 [SMAD4], 112263427 [SMAD4], 112264720 [SMAD4]) + smad3b group (smad3b, 112263143 [SMAD2], 112248205 [SMAD2], 112235777 [SMAD3]) => cdkn2; cdkn1a group (cdkn1a, 112254565 [CDKN1A], 112214357 [CDKN1A], 112216848 [CDKN1A])
* the complex of smad4a group + smad3b group =| mycb group
* cdkn1a group -| the complex of cdk4 group + ccnd2a group; the complex of cdk2/112216259 [CDK2] + ccne2 group; the complex of cdk2/112216259 [CDK2] + ccna1/112256353 [CCNA]/112221066 [CCNA]
* the complex of cdk2/112216259 [CDK2] + ccne2 group -| cdkn1cb group (cdkn1cb, 112214453 [CDKN1B], 112216753 [CDKN1B], 112218171 [CDKN1B], 112240696 [CDKN1B], 112238189 [CDKN1C]); rb1 (phosphorylation)
* cdkn1cb group --- the complex of cdk4 group + ccnd2a group
* cdkn1cb group -| the complex of cdk2/112216259 [CDK2] + ccna1/112256353 [CCNA]/112221066 [CCNA]
* the complex of cdk2/112216259 [CDK2] + ccna1/112256353 [CCNA]/112221066 [CCNA] -| 112245660 [CDC6]/121840338 [CDC6]; rb1; e2f1 group; fzr1b group (fzr1b, 112260833 [CDH1], 112251030 [CDH1], 112226595 [CDH1]) (phosphorylation)
* tgfb2 group (tgfb2, tgfb5, 112231247 [TGFB1], 112228884 [TGFB1], 112240152 [TGFB1], 112255920 [TGFB2], 112223175 [TGFB2], 112217963 [TGFB3], 112256698 [TGFB3], 112238812 [TGFB3], 112233166 [TGFB3]) -> smad3b group (indirect effect)
* the complex of cul1b group (cul1b, 112258093 [SKP1], 112228203 [SKP1], 112226890 [CUL1], 112260517 [CUL1], 112226161 [RBX1], 112258810 [RBX1], 112247600 [RBX1]) + 112257530 [SKP2] -| cdkn1cb group; cdkn1a group (ubiquitination)
* mdm2 -| rb1; tp53/112260048 [TP53]/112214763 [TP53]
* tp53/112260048 [TP53]/112214763 [TP53] => cdkn1a group; gadd45ab group (gadd45ab, gadd45gb.1, gadd45ga, 112250716 [GADD45], 112260284 [GADD45], 112249878 [GADD45], 112252104 [GADD45], 112263967 [GADD45], 112230512 [GADD45], 112219829 [GADD45], 112230565 [GADD45], 112227088 [GADD45])
* gadd45ab group -> 112248619 [PCNA]/112262735 [PCNA]
* gadd45ab group -| ccnb1 group (ccnb1, ccnb2, ccnb3, 112220405 [CCNB1], 112264049 [CCNB1], 112249181 [CCNB2], 112231150 [CCNB3])
* 112248619 [PCNA]/112262735 [PCNA] -| the complex of cdk4 group + ccnd2a group
* ep300b group (ep300b, crebbpb, crebbpa, 112224788 [EP300], 112258529 [EP300], 112258813 [EP300]) -> tp53/112260048 [TP53]/112214763 [TP53]
* prkdc -> tp53/112260048 [TP53]/112214763 [TP53] (phosphorylation)
* atm/atr -> tp53/112260048 [TP53]/112214763 [TP53]; chek1/chek2/112248230 [CHEK2] (phosphorylation)
* chek1/chek2/112248230 [CHEK2] -> tp53/112260048 [TP53]/112214763 [TP53] (phosphorylation)
* chek1/chek2/112248230 [CHEK2] -| cdc25b/112236264 [CDC25B]/112231192 [CDC25C] (phosphorylation)
* cdc25b/112236264 [CDC25B]/112231192 [CDC25C] -> 112253102 [CDK1]/112255192 [CDK1] (dephosphorylation)
* 112232505 [TTK]/112223148 [TTK] -> mad1l1/112216909 [MAD1] (phosphorylation)
* mad1l1/112216909 [MAD1] -> mad2l2 group (mad2l2, 112214816 [MAD2], 112260095 [MAD2], 121839405 [MAD2])
* cdkn2c -| the complex of cdk4 group + ccnd2a group
* 112230133 [CDKN2D] -| the complex of cdk4 group + ccnd2a group
* 112217492 [BUB1]/112250026 [BUB1] --- bub3
* ywhaqa group (ywhaqa, ywhag1, ywhah, 112249985 [YWHAB_Q_Z], 112266691 [YWHAB_Q_Z], 112215721 [YWHAB_Q_Z], 112254137 [YWHAB_Q_Z], 112247291 [YWHAB_Q_Z], 112256506 [YWHAB_Q_Z], 112222274 [YWHAB_Q_Z], 112247829 [YWHAB_Q_Z], 112258043 [YWHAE], 112266813 [YWHAE], 112265170 [YWHAE], 112228389 [YWHAE], 112231073 [YWHAG_H], 112267079 [YWHAG_H], 112229073 [YWHAG_H], 112265502 [YWHAG_H]) --- cdc25b/112236264 [CDC25B]/112231192 [CDC25C]
* the complex of bub1bb + mad2l2 group + bub3 -| anapc1 group (anapc1, anapc2, cdc27, anapc4, anapc5, cdc16, anapc7, anapc10, cdc26, anapc13, anapc16, 112230964 [APC2], 112225895 [APC3], 112225065 [APC6], 112264097 [APC7], 112231189 [APC8], 112228929 [APC8], 112245845 [APC11], 112264644 [APC11], 112220304 [APC12], 112228106 [APC13], 112267300 [APC15])
* the complex of 112226871 [CDC20]/112240452 [CDC20] + anapc1 group -| pttg1 (ubiquitination)
* the complex of 112226871 [CDC20]/112240452 [CDC20] + anapc1 group -> the complex of fzr1b group + anapc1 group (indirect effect)
* pttg1 -| espl1
* espl1 -| the complex of smc3 + stag3 group (stag3, 112257741 [STAG1_2], 112228664 [STAG1_2], si:ch211-269e2.1, 112240048 [STAG1_2], 112236103 [STAG1_2], 112236575 [STAG1_2]) + rad21b group (rad21b, rad21l1, 112215215 [SCC1], 112264896 [SCC1], 112239358 [SCC1]) + smc1b/smc1a/112216366 [SMC1]
* the complex of fzr1b group + anapc1 group -| plk1 (ubiquitination)
* plk1 -> cdc25b/112236264 [CDC25B]/112231192 [CDC25C] (phosphorylation)
* plk1 -| 112223869 [PKMYT] (phosphorylation)
* 112223869 [PKMYT] -| 112253102 [CDK1]/112255192 [CDK1] (phosphorylation)
* the complex of cdk7 + ccnh -> 112253102 [CDK1]/112255192 [CDK1]; cdk2/112216259 [CDK2] (phosphorylation)
* the complex of 112253102 [CDK1]/112255192 [CDK1] + ccna1/112256353 [CCNA]/112221066 [CCNA] phosphorylates rb1
* the complex of 112253102 [CDK1]/112255192 [CDK1] + ccnb1 group -> plk1 (phosphorylation)
* the complex of cul1b group + 112257530 [SKP2] -| the complex of cdk2/112216259 [CDK2] + ccne2 group (ubiquitination)
* 112230988 [ABL1]/112219306 [ABL1] --- rb1
* hdac1 group (hdac1, 112256602 [HDAC1_2], 112261930 [HDAC1_2], 112217522 [HDAC1_2], 112238954 [HDAC1_2], 112239916 [HDAC1_2]) --- rb1
* wee1 group (wee1, wee2, 112249316 [WEE1], 112218244 [WEE1], 112263837 [WEE1]) -| 112253102 [CDK1]/112255192 [CDK1] (phosphorylation)
* the complex of fbxo5/112255663 [FBXO5] + anapc1 group -| fzr1b group
* cdc14ab group (cdc14ab, cdc14b, 112250703 [CDC14], 112260382 [CDC14], 112262601 [CDC14]) -> the complex of fzr1b group + anapc1 group (dephosphorylation)
* tp53/112260048 [TP53]/112214763 [TP53] =| cdkn1a group
* cdkn1a group -| fbxo5/112255663 [FBXO5] (indirect effect)

Genes
* 112218887: G1/S-specific cyclin-D1 [K04503]
* 112252678: G1/S-specific cyclin-D1 [K04503]
* 112263573: G1/S-specific cyclin-D1 [K04503]
* 112249039: G1/S-specific cyclin-D1 [K04503]
* 112214224: G1/S-specific cyclin-D2 [K10151]
* 112252585: G1/S-specific cyclin-D2 [K10151]
* 112216983: G1/S-specific cyclin-D2 [K10151]
* ccnd2a (112218786): G1/S-specific cyclin-D2 isoform X1 [K10151]
* ccndx (112259254): LOW QUALITY PROTEIN: cyclin Dx [K10151]
* ccnd3 (112254562): G1/S-specific cyclin-D3 [K10152]
* cdk4 (112216345): cyclin-dependent kinase 4 [K02089; EC 2.7.11.22]
* 112254694: cyclin-dependent kinase 4-like isoform X1 [K02089; EC 2.7.11.22]
* 112259968: cyclin-dependent kinase 6 isoform X2 [K02091; EC 2.7.11.22]
* cdk21 (112258622): cyclin-dependent kinase 4 isoform X1 [K02091; EC 2.7.11.22]
* 112229496: cyclin-dependent kinase 6 [K02091; EC 2.7.11.22]
* rb1 (112228649): retinoblastoma-associated protein [K06618]
* rbl1 (112266855): retinoblastoma-like protein 1 isoform X1 [K04681]
* rbl2 (112218825): retinoblastoma-like protein 2 isoform X1 [K16332]
* 112252634: retinoblastoma-like protein 2 isoform X1 [K16332]
* 112264064: retinoblastoma-like protein 2 [K16332]
* 112249362: retinoblastoma-like protein 2 isoform X1 [K16332]
* 112230988: tyrosine-protein kinase ABL1 isoform X1 [K06619; EC 2.7.10.2]
* 112219306: tyrosine-protein kinase ABL1 isoform X1 [K06619; EC 2.7.10.2]
* 112256602: histone deacetylase 1 [K06067; EC 3.5.1.98]
* 112261930: probable histone deacetylase 1-B [K06067; EC 3.5.1.98]
* 112217522: histone deacetylase 2 isoform X1 [K06067; EC 3.5.1.98]
* 112238954: probable histone deacetylase 1-B isoform X1 [K06067; EC 3.5.1.98]
* 112239916: probable histone deacetylase 1-B [K06067; EC 3.5.1.98]
* hdac1 (121838745): LOW QUALITY PROTEIN: histone deacetylase 1 [K06067; EC 3.5.1.98]
* 112244985: transcription factor E2F1 [K17454]
* e2f1 (112221983): transcription factor E2F1 [K17454]
* 112262220: transcription factor E2F2-like [K09389]
* e2f2 (112255724): transcription factor E2F2 [K09389]
* 112238727: transcription factor E2F3 [K06620]
* e2f3 (112236875): transcription factor E2F3 [K06620]
* 112243729: transcription factor E2F3-like [K06620]
* 112249215: transcription factor E2F4 isoform X1 [K04682]
* e2f5 (112260341): transcription factor E2F5 isoform X1 [K04682]
* e2f4 (112252590): transcription factor E2F4 [K04682]
* 112263742: transcription factor E2F4 [K04682]
* 112218793: transcription factor E2F4 [K04682]
* 112225344: transcription factor Dp-1 isoform X1 [K04683]
* 112242285: transcription factor Dp-1 isoform X2 [K04683]
* 112242011: transcription factor Dp-1-like isoform X1 [K04683]
* tfdp2 (112216691): transcription factor Dp-2 isoform X1 [K09392]
* 112225427: glycogen synthase kinase-3 beta isoform X1 [K03083; EC 2.7.11.26]
* 112241148: glycogen synthase kinase-3 beta isoform X1 [K03083; EC 2.7.11.26]
* 112253980: glycogen synthase kinase-3 beta isoform X1 [K03083; EC 2.7.11.26]
* 112266570: glycogen synthase kinase-3 beta isoform X1 [K03083; EC 2.7.11.26]
* 112231247: transforming growth factor beta-1 proprotein [K13375]
* 112228884: transforming growth factor beta-1 proprotein [K13375]
* 112240152: transforming growth factor beta-1 proprotein-like [K13375]
* 112255920: transforming growth factor beta-2 proprotein-like [K13376]
* 112223175: transforming growth factor beta-2 proprotein [K13376]
* tgfb2 (112234066): transforming growth factor beta-2 proprotein [K13376]
* tgfb5 (112221169): transforming growth factor beta-2 proprotein [K13376]
* 112217963: transforming growth factor beta-3 proprotein isoform X1 [K13377]
* 112256698: transforming growth factor beta-3 proprotein [K13377]
* 112238812: transforming growth factor beta-3 proprotein isoform X1 [K13377]
* 112233166: transforming growth factor beta-3 proprotein-like [K13377]
* 112263143: mothers against decapentaplegic homolog 2 isoform X1 [K04500]
* 112248205: mothers against decapentaplegic homolog 2 isoform X1 [K04500]
* 112235777: mothers against decapentaplegic homolog 3 [K23605]
* smad3b (112238080): mothers against decapentaplegic homolog 3b isoform X1 [K23605]
* 112228561: LOW QUALITY PROTEIN: mothers against decapentaplegic homolog 4 [K04501]
* 112229740: mothers against decapentaplegic homolog 4 isoform X1 [K04501]
* 112257537: mothers against decapentaplegic homolog 4 isoform X1 [K04501]
* 112248311: mothers against decapentaplegic homolog 4 [K04501]
* 112222845: mothers against decapentaplegic homolog 4 isoform X1 [K04501]
* smad4a (112219493): mothers against decapentaplegic homolog 4a isoform X1 [K04501]
* 112263427: mothers against decapentaplegic homolog 4 [K04501]
* 112264720: mothers against decapentaplegic homolog 4 isoform X2 [K04501]
* mycb (112250064): transcriptional regulator Myc-B isoform X1 [K04377]
* 112215682: transcriptional regulator Myc [K04377]
* mych (112266912): myelocytomatosis oncogene homolog [K04377]
* 112254112: transcriptional regulator Myc-2 [K04377]
* 112227947: transcriptional regulator Myc [K04377]
* 112232573: zinc finger and BTB domain-containing protein 17 isoform X1 [K10500]
* zbtb17 (112222015): zinc finger and BTB domain-containing protein 17 [K10500]
* cdkn2 (112238791): cyclin-dependent kinase 4 inhibitor B [K04685]
* cdkn2c (112251012): cyclin-dependent kinase 4 inhibitor C [K06622]
* 112230133: cyclin-dependent kinase 4 inhibitor D [K06623]
* 112214453: cyclin-dependent kinase inhibitor 1B [K06624]
* 112216753: cyclin-dependent kinase inhibitor 1B [K06624]
* 112218171: cyclin-dependent kinase inhibitor 1B [K06624]
* 112240696: cyclin-dependent kinase inhibitor 1B [K06624]
* 112238189: cyclin-dependent kinase inhibitor 1B [K09993]
* cdkn1cb (112218381): cyclin-dependent kinase inhibitor 1B [K09993]
* cdkn1a (112217839): cyclin-dependent kinase inhibitor 1 isoform X1 [K06625]
* 112254565: cyclin-dependent kinase inhibitor 1C [K06625]
* 112214357: cyclin-dependent kinase inhibitor 1 isoform X1 [K06625]
* 112216848: cyclin-dependent kinase inhibitor 1 isoform X1 [K06625]
* ccne2 (112222881): G1/S-specific cyclin-E2 [K06626]
* ccne1 (112263558): G1/S-specific cyclin-E1 [K06626]
* 112249067: G1/S-specific cyclin-E1 [K06626]
* 112222880: G1/S-specific cyclin-E2-like [K06626]
* cdk2 (112254710): cyclin-dependent kinase 2 [K02206; EC 2.7.11.22]
* 112216259: cyclin-dependent kinase 2 isoform X1 [K02206; EC 2.7.11.22]
* 112258093: S-phase kinase-associated protein 1 [K03094]
* 112228203: S-phase kinase-associated protein 1 [K03094]
* 112226890: cullin-1 [K03347]
* 112260517: cullin-1 [K03347]
* cul1b (112215485): cullin-1b isoform X1 [K03347]
* 112226161: RING-box protein 1 [K03868; EC 2.3.2.32]
* 112258810: RING-box protein 1 [K03868; EC 2.3.2.32]
* 112247600: RING-box protein 1-like [K03868; EC 2.3.2.32]
* 112257530: S-phase kinase-associated protein 2 [K03875]
* 112256353: cyclin-A2 [K06627]
* 112221066: cyclin-A2 [K06627]
* ccna1 (112238479): cyclin-A1 [K06627]
* 112245660: cell division control protein 6 homolog [K02213]
* 121840338: LOW QUALITY PROTEIN: cell division control protein 6 homolog [K02213]
* 112249113: DNA replication factor Cdt1 [K10727]
* 112236972: DNA replication factor Cdt1-like [K10727]
* orc1 (112251632): origin recognition complex subunit 1 isoform X1 [K02603]
* orc2 (112241184): origin recognition complex subunit 2 [K02604]
* orc3 (112262042): origin recognition complex subunit 3 [K02605]
* orc4 (112266286): origin recognition complex subunit 4 [K02606]
* 112267825: origin recognition complex subunit 5-like isoform X1 [K02607]
* 112217204: origin recognition complex subunit 5-like [K02607]
* orc6 (112232213): origin recognition complex subunit 6 [K02608]
* 112222032: DNA replication licensing factor mcm2-like [K02540; EC 5.6.2.3]
* 112246280: DNA replication licensing factor mcm2 [K02540; EC 5.6.2.3]
* mcm3l (112251297): MCM3 minichromosome maintenance deficient 3 (S. cerevisiae), like [K02541; EC 5.6.2.3]
* 112249817: zygotic DNA replication licensing factor mcm3-like [K02541; EC 5.6.2.3]
* 112260610: DNA replication licensing factor mcm4 [K02212; EC 5.6.2.3]
* 112226810: DNA replication licensing factor mcm4 [K02212; EC 5.6.2.3]
* 112247021: DNA replication licensing factor mcm5 [K02209; EC 5.6.2.3]
* 121844909: DNA replication licensing factor mcm5-like [K02209; EC 5.6.2.3]
* mcm6l (112260518): MCM6 minichromosome maintenance deficient 6, like [K02542; EC 5.6.2.3]
* 112247427: zygotic DNA replication licensing factor mcm6-B-like [K02542; EC 5.6.2.3]
* mcm7 (112221123): DNA replication licensing factor MCM7 [K02210; EC 5.6.2.3]
* cdc45 (112262749): cell division control protein 45 homolog [K06628]
* ticrr (112247918): treslin isoform X1 [K26117]
* mtbp (112225057): mdm2-binding protein isoform X1 [K26116]
* cdc7 (112227099): cell division cycle 7-related protein kinase isoform X1 [K02214; EC 2.7.11.1]
* dbf4 (112222702): protein DBF4 homolog A [K06629]
* 112225483: protein DBF4 homolog A isoform X1 [K06629]
* dbf4b (112223759): protein DBF4 homolog B [K06629]
* 112253102: cyclin-dependent kinase 1 [K02087; EC 2.7.11.22, 2.7.11.23]
* 112255192: cyclin-dependent kinase 1 isoform X1 [K02087; EC 2.7.11.22, 2.7.11.23]
* ccnb1 (112230962): G2/mitotic-specific cyclin-B1 [K05868]
* 112220405: G2/mitotic-specific cyclin-B1 [K05868]
* 112264049: G2/mitotic-specific cyclin-B1-like [K05868]
* 112249181: G2/mitotic-specific cyclin-B2 isoform X2 [K21770]
* ccnb2 (112263712): G2/mitotic-specific cyclin-B2 isoform X1 [K21770]
* ccnb3 (112259703): G2/mitotic-specific cyclin-B3 isoform X1 [K21771]
* 112231150: G2/mitotic-specific cyclin-B3 [K21771]
* 112236264: M-phase inducer phosphatase 2 isoform X1 [K05866; EC 3.1.3.48]
* cdc25b (112237367): LOW QUALITY PROTEIN: M-phase inducer phosphatase 2 [K05866; EC 3.1.3.48]
* 112231192: M-phase inducer phosphatase 1-A [K05867; EC 3.1.3.48]
* 112249985: 14-3-3 protein zeta [K16197]
* 112266691: 14-3-3 protein beta/alpha-1 [K16197]
* 112215721: 14-3-3 protein beta/alpha-2 [K16197]
* 112254137: 14-3-3 protein beta/alpha-1 [K16197]
* 112247291: 14-3-3 protein zeta-like [K16197]
* 112256506: 14-3-3 protein beta/alpha-1 [K16197]
* ywhaqa (112217457): 14-3-3 protein zeta [K16197]
* 112222274: 14-3-3 protein beta/alpha-2 [K16197]
* 112247829: 14-3-3 protein beta/alpha-A-like [K16197]
* 112258043: 14-3-3 protein epsilon isoform X1 [K06630]
* 112266813: 14-3-3 protein epsilon isoform X1 [K06630]
* 112265170: 14-3-3 protein epsilon isoform X1 [K06630]
* 112228389: 14-3-3 protein epsilon isoform X1 [K06630]
* ywhag1 (112258338): 14-3-3 protein gamma-1 [K16198]
* 112231073: 14-3-3 protein eta [K16198]
* 112267079: 14-3-3 protein gamma-2 [K16198]
* ywhah (112219392): 14-3-3 protein eta [K16198]
* 112229073: 14-3-3 protein gamma-1 [K16198]
* 112265502: 14-3-3 protein gamma-2 [K16198]
* plk1 (112241904): serine/threonine-protein kinase PLK1 isoform X1 [K06631; EC 2.7.11.21]
* 112249316: wee1-like protein kinase 1-A isoform X1 [K06632; EC 2.7.11.1]
* wee1 (112218334): wee1-like protein kinase 1-A [K06632; EC 2.7.11.1]
* 112218244: wee1-like protein kinase 1-A isoform X1 [K06632; EC 2.7.11.1]
* 112263837: wee1-like protein kinase 1-A isoform X1 [K06632; EC 2.7.11.1]
* wee2 (112218768): wee1-like protein kinase 2 isoform X1 [K06632; EC 2.7.11.1]
* 112223869: LOW QUALITY PROTEIN: membrane-associated tyrosine- and threonine-specific cdc2-inhibitory kinase [K06633; EC 2.7.11.1]
* ccnh (112263374): cyclin-H isoform X1 [K06634]
* cdk7 (112248573): cyclin-dependent kinase 7 [K02202; EC 2.7.11.22, 2.7.11.23]
* anapc1 (112255651): anaphase-promoting complex subunit 1 isoform X1 [K03348]
* 112230964: anaphase-promoting complex subunit 2-like [K03349]
* anapc2 (112220409): LOW QUALITY PROTEIN: anaphase-promoting complex subunit 2 [K03349]
* 112225895: cell division cycle protein 27 homolog isoform X1 [K03350]
* cdc27 (112258498): cell division cycle protein 27 homolog isoform X1 [K03350]
* anapc4 (112251116): anaphase-promoting complex subunit 4 isoform X1 [K03351]
* anapc5 (112263014): anaphase-promoting complex subunit 5 [K03352]
* 112225065: cell division cycle protein 16 homolog isoform X1 [K03353]
* cdc16 (112234729): cell division cycle protein 16 homolog isoform X1 [K03353]
* anapc7 (112248356): anaphase-promoting complex subunit 7 isoform X1 [K03354]
* 112264097: anaphase-promoting complex subunit 7 [K03354]
* 112231189: cell division cycle protein 23 homolog isoform X1 [K03355]
* 112228929: cell division cycle protein 23 homolog isoform X1 [K03355]
* anapc10 (112239046): anaphase-promoting complex subunit 10 isoform X1 [K03357]
* 112245845: anaphase-promoting complex subunit 11 [K03358]
* 112264644: anaphase-promoting complex subunit 11 [K03358]
* 112220304: anaphase-promoting complex subunit CDC26 [K03359]
* cdc26 (112230798): anaphase-promoting complex subunit CDC26 [K03359]
* anapc13 (112257985): anaphase-promoting complex subunit 13 isoform X2 [K12456]
* 112228106: anaphase-promoting complex subunit 13-like [K12456]
* 112267300: anaphase-promoting complex subunit 15 isoform X6 [K25228]
* anapc16 (112253219): anaphase-promoting complex subunit 16 [K25229]
* 112226871: cell division cycle protein 20 homolog [K03363]
* 112240452: cell division cycle protein 20 homolog B-like [K03363]
* pttg1 (112257105): securin [K06635]
* espl1 (112217676): separin [K02365; EC 3.4.22.49]
* 112216366: structural maintenance of chromosomes protein 1A-like [K06636]
* smc1b (112219026): structural maintenance of chromosomes protein 1B [K06636]
* smc1a (112221677): structural maintenance of chromosomes protein 1A [K06636]
* smc3 (112263419): LOW QUALITY PROTEIN: structural maintenance of chromosomes protein 3 [K06669]
* rad21b (112229937): double-strand-break repair protein rad21 homolog A [K06670]
* rad21l1 (112221891): double-strand-break repair protein rad21 homolog isoform X1 [K06670]
* 112215215: double-strand-break repair protein rad21-like protein 1 isoform X1 [K06670]
* 112264896: double-strand-break repair protein rad21 homolog A isoform X1 [K06670]
* 112239358: double-strand-break repair protein rad21 homolog A-like [K06670]
* 112257741: cohesin subunit SA-2 [K06671]
* 112228664: cohesin subunit SA-2 isoform X1 [K06671]
* stag3 (112221124): cohesin subunit SA-2 isoform X2 [K06671]
* si:ch211-269e2.1 (112225072): cohesin subunit SA-2 isoform X1 [K06671]
* 112240048: LOW QUALITY PROTEIN: cohesin subunit SA-1 [K06671]
* 112236103: cohesin subunit SA-1-like [K06671]
* 112236575: cohesin subunit SA-2-like [K06671]
* 112250222: transcriptional regulator ATRX-like isoform X1 [K10779]
* 112232729: transcriptional regulator ATRX isoform X1 [K10779]
* 112225770: transcriptional regulator ATRX [K10779]
* 112259091: LOW QUALITY PROTEIN: transcriptional regulator ATRX-like [K10779]
* 112223949: transcriptional regulator ATRX-like [K10779]
* ddx11 (112218627): ATP-dependent DNA helicase DDX11 isoform X1 [K11273; EC 5.6.2.7]
* 112257534: nipped-B-like protein B isoform X3 [K06672]
* 112246661: nipped-B-like protein A [K06672]
* 112219499: nipped-B-like protein isoform X1 [K06672]
* 112250835: MAU2 chromatid cohesion factor homolog isoform X1 [K11266]
* 112260853: MAU2 chromatid cohesion factor homolog isoform X1 [K11266]
* 112244757: MAU2 chromatid cohesion factor homolog isoform X1 [K11266]
* 112247702: MAU2 chromatid cohesion factor homolog isoform X1 [K11266]
* hdac8 (112214503): histone deacetylase 8 [K11405; EC 3.5.1.98]
* 112250174: N-acetyltransferase ESCO2 [K11268; EC 2.3.1.-]
* 112217610: N-acetyltransferase ESCO2 [K11268; EC 2.3.1.-]
* pds5b (112235957): sister chromatid cohesion protein PDS5 homolog B [K11267]
* 112223482: wings apart-like protein homolog [K25163]
* waplb (112224759): wings apart-like protein homolog isoform X1 [K25163]
* 112254894: wings apart-like protein homolog [K25163]
* 112228832: sororin [K17390]
* 112230612: sororin-B [K17390]
* aurkb (112218878): aurora kinase B [K11479; EC 2.7.11.1]
* 112252665: aurora kinase B isoform X1 [K11479; EC 2.7.11.1]
* sgo1 (112264390): shugoshin 1 isoform X2 [K11580]
* 112255883: serine/threonine-protein phosphatase 2A catalytic subunit alpha isoform [K04382; EC 3.1.3.16]
* 112258092: serine/threonine-protein phosphatase 2A catalytic subunit alpha isoform-like [K04382; EC 3.1.3.16]
* 112247251: serine/threonine-protein phosphatase 2A catalytic subunit beta isoform [K04382; EC 3.1.3.16]
* 112248938: serine/threonine-protein phosphatase 2A catalytic subunit beta isoform [K04382; EC 3.1.3.16]
* ppp2cb (112246744): serine/threonine-protein phosphatase 2A catalytic subunit beta isoform [K04382; EC 3.1.3.16]
* 112221252: serine/threonine-protein phosphatase 2A catalytic subunit alpha isoform isoform X1 [K04382; EC 3.1.3.16]
* 112228204: serine/threonine-protein phosphatase 2A catalytic subunit alpha isoform-like [K04382; EC 3.1.3.16]
* 112266709: serine/threonine-protein phosphatase 2A 65 kDa regulatory subunit A beta isoform [K03456]
* ppp2r1bb (112265053): serine/threonine-protein phosphatase 2A 65 kDa regulatory subunit A beta isoform [K03456]
* ppp2r5a (112249955): serine/threonine-protein phosphatase 2A 56 kDa regulatory subunit alpha isoform [K11584]
* 112217877: serine/threonine-protein phosphatase 2A 56 kDa regulatory subunit gamma isoform isoform X1 [K11584]
* 112214486: serine/threonine-protein phosphatase 2A 56 kDa regulatory subunit beta isoform isoform X1 [K11584]
* 112250544: serine/threonine-protein phosphatase 2A 56 kDa regulatory subunit gamma isoform isoform X1 [K11584]
* 112252899: serine/threonine-protein phosphatase 2A 56 kDa regulatory subunit delta isoform isoform X1 [K11584]
* 112253491: serine/threonine-protein phosphatase 2A 56 kDa regulatory subunit delta isoform [K11584]
* 112261700: serine/threonine-protein phosphatase 2A 56 kDa regulatory subunit epsilon isoform isoform X1 [K11584]
* 112248704: serine/threonine-protein phosphatase 2A 56 kDa regulatory subunit epsilon isoform isoform X1 [K11584]
* 112262090: serine/threonine-protein phosphatase 2A 56 kDa regulatory subunit gamma isoform isoform X1 [K11584]
* 112256394: serine/threonine-protein phosphatase 2A 56 kDa regulatory subunit gamma isoform isoform X1 [K11584]
* 112217429: serine/threonine-protein phosphatase 2A 56 kDa regulatory subunit alpha isoform [K11584]
* ppp2r5b (112237959): serine/threonine-protein phosphatase 2A 56 kDa regulatory subunit beta isoform [K11584]
* 112246653: kinetochore protein NDC80 homolog [K11547]
* 121846341: kinetochore protein NDC80 homolog isoform X1 [K11547]
* knl1 (112250382): uncharacterized protein knl1 [K11542]
* 112232505: dual specificity protein kinase Ttk-like isoform X1 [K08866; EC 2.7.12.1]
* 112223148: dual specificity protein kinase Ttk-like isoform X1 [K08866; EC 2.7.12.1]
* mad1l1 (112241787): mitotic spindle assembly checkpoint protein MAD1 [K06679]
* 112216909: mitotic spindle assembly checkpoint protein MAD1-like [K06679]
* 112214816: mitotic spindle assembly checkpoint protein MAD2A [K02537]
* 112260095: mitotic spindle assembly checkpoint protein MAD2A [K02537]
* 121839405: mitotic spindle assembly checkpoint protein MAD2A-like [K02537]
* mad2l2 (112221991): mitotic spindle assembly checkpoint protein MAD2B [K13728]
* bub1bb (112261851): mitotic checkpoint serine/threonine-protein kinase BUB1 beta [K06637; EC 2.7.11.1]
* bub3 (112241307): mitotic checkpoint protein BUB3 [K02180]
* 112217492: mitotic checkpoint serine/threonine-protein kinase BUB1 [K02178; EC 2.7.11.1]
* 112250026: mitotic checkpoint serine/threonine-protein kinase BUB1 isoform X1 [K02178; EC 2.7.11.1]
* trip13 (112238637): pachytene checkpoint protein 2 homolog isoform X1 [K22399]
* 112258182: MAD2L1-binding protein isoform X1 [K26093]
* 112260833: fizzy-related protein homolog [K03364]
* 112251030: fizzy-related protein homolog isoform X1 [K03364]
* 112226595: fizzy-related protein homolog isoform X1 [K03364]
* fzr1b (112260697): fizzy-related protein homolog [K03364]
* fbxo5 (112253144): F-box only protein 5 [K10292]
* 112255663: F-box only protein 5 [K10292]
* 112250703: dual specificity protein phosphatase CDC14AB-like isoform X6 [K06639; EC 3.1.3.16, 3.1.3.48]
* 112260382: dual specificity protein phosphatase CDC14AB isoform X1 [K06639; EC 3.1.3.16, 3.1.3.48]
* cdc14ab (112252087): dual specificity protein phosphatase CDC14AB isoform X1 [K06639; EC 3.1.3.16, 3.1.3.48]
* cdc14b (112248814): dual specificity protein phosphatase CDC14B isoform X3 [K06639; EC 3.1.3.16, 3.1.3.48]
* 112262601: dual specificity protein phosphatase CDC14C isoform X1 [K06639; EC 3.1.3.16, 3.1.3.48]
* ep300b (112226125): LOW QUALITY PROTEIN: histone acetyltransferase p300 [K04498; EC 2.3.1.48]
* 112224788: LOW QUALITY PROTEIN: histone acetyltransferase p300 [K04498; EC 2.3.1.48]
* 112258529: LOW QUALITY PROTEIN: histone acetyltransferase p300-like [K04498; EC 2.3.1.48]
* crebbpb (112225784): LOW QUALITY PROTEIN: CREB binding protein b [K04498; EC 2.3.1.48]
* crebbpa (112238381): CREB-binding protein [K04498; EC 2.3.1.48]
* 112258813: histone acetyltransferase p300-like isoform X1 [K04498; EC 2.3.1.48]
* prkdc (112215359): DNA-dependent protein kinase catalytic subunit [K06642; EC 2.7.11.1]
* atr (112267688): serine/threonine-protein kinase ATR [K06640; EC 2.7.11.1]
* atm (112267156): serine-protein kinase ATM isoform X1 [K04728; EC 2.7.11.1]
* mdm2 (112262208): E3 ubiquitin-protein ligase Mdm2 [K06643; EC 2.3.2.27]
* 112260048: cellular tumor antigen p53 [K04451]
* 112214763: cellular tumor antigen p53 isoform X1 [K04451]
* tp53 (112229014): cellular tumor antigen p53 [K04451]
* 112250716: growth arrest and DNA damage-inducible protein GADD45 beta [K04402]
* gadd45ab (112251192): growth arrest and DNA-damage-inducible, alpha, b [K04402]
* 112260284: growth arrest and DNA damage-inducible protein GADD45 alpha isoform X1 [K04402]
* 112249878: growth arrest and DNA damage-inducible protein GADD45 alpha [K04402]
* 112252104: growth arrest and DNA damage-inducible protein GADD45 beta [K04402]
* 112263967: growth arrest and DNA damage-inducible protein GADD45 gamma [K04402]
* 112230512: growth arrest and DNA damage-inducible protein GADD45 gamma-like [K04402]
* gadd45gb.1 (112219828): growth arrest and DNA-damage-inducible, gamma b, tandem duplicate 1 [K04402]
* 112219829: growth arrest and DNA damage-inducible protein GADD45 gamma-like [K04402]
* 112230565: growth arrest and DNA damage-inducible protein GADD45 gamma-like [K04402]
* gadd45ga (112248817): growth arrest and DNA-damage-inducible, gamma a [K04402]
* 112227088: growth arrest and DNA damage-inducible protein GADD45 alpha [K04402]
* 112248619: proliferating cell nuclear antigen [K04802]
* 112262735: proliferating cell nuclear antigen [K04802]
* chek1 (112236999): serine/threonine-protein kinase Chk1 [K02216; EC 2.7.11.1]
* 112248230: serine/threonine-protein kinase Chk2-like [K06641; EC 2.7.11.1]
* chek2 (112263301): serine/threonine-protein kinase Chk2 isoform X1 [K06641; EC 2.7.11.1]

The pathway described above: Cell cycle - Oncorhynchus tshawytscha (Chinook salmon)
KEGG pathway otw04110
Class: Cellular Processes > Cell growth and death

Mitotic cell cycle progression is accomplished through a reproducible sequence of events, DNA replication (S phase) and mitosis (M phase) separated temporally by gaps known as G1 and G2 phases. Cyclin-dependent kinases (CDKs) are key regulatory enzymes, each consisting of a catalytic CDK subunit and an activating cyclin subunit. CDKs regulate the cell's progression through the phases of the cell cycle by modulating the activity of key substrates. Downstream targets of CDKs include transcription factor E2F and its regulator Rb. Precise activation and inactivation of CDKs at specific points in the cell cycle are required for orderly cell division. Cyclin-CDK inhibitors (CKIs), such as p16Ink4a, p15Ink4b, p27Kip1, and p21Cip1, are involved in the negative regulation of CDK activities, thus providing a pathway through which the cell cycle is negatively regulated. Eukaryotic cells respond to DNA damage by activating signaling pathways that promote cell cycle arrest and DNA repair. In response to DNA damage, the checkpoint kinase ATM phosphorylates and activates Chk2, which in turn directly phosphorylates and activates p53 tumor suppressor protein. p53 and its transcriptional targets play an important role in both G1 and G2 checkpoints. ATR-Chk1-mediated protein degradation of Cdc25A protein phosphatase is also a mechanism conferring intra-S-phase checkpoint activation.

Related pathways
* DNA replication; MAPK signaling pathway; Ubiquitin mediated proteolysis; Apoptosis
